Arginine biosynthesis - Gloeobacter violaceus
KEGG pathway gvi00220
Organism: Gloeobacter violaceus (Prokaryotes > Bacteria > Cyanobacteriota > Gloeobacter)
The steps and any description are KEGG's general ones. This genome's genes are matched to them by orthology.
Class: Metabolism > Amino acid metabolism

## Ornithine-ammonia cycle (module M00978, complete in this genome)
1. Ammonia => L-Glutamine. ATP + L-Glutamate + Ammonia <=> ADP + Orthophosphate + L-Glutamine (R00253, EC 6.3.1.2). Catalysed by glutamine synthetase: gll2499, glnA (glr1052).
2. L-Glutamine => Carbamoyl phosphate. 2 ATP + L-Glutamine + HCO3- + H2O <=> 2 ADP + Orthophosphate + L-Glutamate + Carbamoyl phosphate (R00575, EC 6.3.5.5). Catalysed by carbamoyl-phosphate synthase large subunit: gll1769; carbamoyl-phosphate synthase small subunit: gll3543.
3. Carbamoyl phosphate => L-Citrulline. Carbamoyl phosphate + L-Ornithine <=> Orthophosphate + L-Citrulline (R01398, EC 2.1.3.3). Catalysed by ornithine carbamoyltransferase: argF (gll3101).
4. L-Citrulline => N-(L-Arginino)succinate. ATP + L-Citrulline + L-Aspartate <=> AMP + Diphosphate + N-(L-Arginino)succinate (R01954, EC 6.3.4.5). Catalysed by argininosuccinate synthase: argG (glr2933).
5. N-(L-Arginino)succinate => L-Arginine. N-(L-Arginino)succinate <=> Fumarate + L-Arginine (R01086, EC 4.3.2.1). Catalysed by argininosuccinate lyase: argH (gll1051).
6. L-Arginine => CO2 + Ammonia. L-Arginine + 2 H2O <=> L-Ornithine + CO2 + 2 Ammonia (R13308, EC 3.5.3.27). Catalysed by arginine dihydrolase / ornithine cyclodeaminase: ORF_ID:glr1758 (glr1758).

## Ornithine biosynthesis, glutamate => ornithine (module M00028, complete in this genome)
1. L-Glutamate => N-Acetyl-L-glutamate. Acetyl-CoA + L-Glutamate <=> CoA + N-Acetyl-L-glutamate (R00259, EC 2.3.1.1). Catalysed by glutamate N-acetyltransferase / amino-acid N-acetyltransferase: argJ (glr4034).
2. N-Acetyl-L-glutamate => N-Acetyl-L-glutamate 5-phosphate. ATP + N-Acetyl-L-glutamate <=> ADP + N-Acetyl-L-glutamate 5-phosphate (R02649, EC 2.7.2.8). Catalysed by acetylglutamate kinase: argB (gll3931).
3. N-Acetyl-L-glutamate 5-phosphate => N-Acetyl-L-glutamate 5-semialdehyde. N-Acetyl-L-glutamate 5-semialdehyde + Orthophosphate + NADP+ <=> N-Acetyl-L-glutamate 5-phosphate + NADPH + H+ (R03443, EC 1.2.1.38). Catalysed by N-acetyl-gamma-glutamyl-phosphate reductase: argC (glr4010).
4. N-Acetyl-L-glutamate 5-semialdehyde => N-Acetylornithine. N-Acetylornithine + 2-Oxoglutarate <=> N-Acetyl-L-glutamate 5-semialdehyde + L-Glutamate (R02283, EC 2.6.1.11). Catalysed by acetylornithine/N-succinyldiaminopimelate aminotransferase: argD (glr0547).
5. N-Acetylornithine <=> L-Ornithine. N-Acetylornithine + L-Glutamate <=> L-Ornithine + N-Acetyl-L-glutamate (R02282, EC 2.3.1.35). Catalysed by glutamate N-acetyltransferase / amino-acid N-acetyltransferase: argJ.

## Further reactions
  L-Glutamate <=> Ammonia. L-Glutamate + NAD+ + H2O <=> 2-Oxoglutarate + Ammonia + NADH + H+ (R00243, EC 1.4.1.3). Catalysed by glutamate dehydrogenase (NAD(P)+): gdhA (gll1133).
  L-Glutamate <=> Ammonia. L-Glutamate + NADP+ + H2O <=> 2-Oxoglutarate + Ammonia + NADPH + H+ (R00248, EC 1.4.1.3). Catalysed by glutamate dehydrogenase (NAD(P)+): gdhA.
  L-Glutamine => Ammonia. L-Glutamine + H2O <=> L-Glutamate + Ammonia (R00256, EC 3.5.1.2, 6.3.5.5). Catalysed by carbamoyl-phosphate synthase large subunit: gll1769; carbamoyl-phosphate synthase small subunit: gll3543; phosphoribosylformylglycinamidine synthase subunit PurQ / glutaminase: purQ (glr1325).
  Urea <=> Urea-1-carboxylate. ATP + Urea + HCO3- <=> ADP + Orthophosphate + Urea-1-carboxylate (R00774, EC 6.3.4.6). Catalysed by urea/guanidine carboxylase: ORF_ID:gll0958 (gll0958).
  Urea-1-carboxylate => CO2. Urea-1-carboxylate + H2O <=> 2 CO2 + 2 Ammonia (R00005, EC 3.5.1.54). Catalysed by allophanate hydrolase: ORF_ID:glr0961 (glr0961).
  2-Oxoglutarate => L-Glutamate. L-Aspartate + 2-Oxoglutarate <=> Oxaloacetate + L-Glutamate (R00355, EC 2.6.1.1). Catalysed by aspartate aminotransferase: glr2600.

## Modules complete in this genome
  Ornithine biosynthesis, glutamate => ornithine (M00028)
  Arginine biosynthesis, ornithine => arginine (M00844)
  Ornithine-ammonia cycle (M00978)
